phosphopantothenate biosynthesis I

Organism: Oryza nivara
Source: OnivaraCyc enzyme list, placed on PMN pathways by enzyme name (computationally predicted pathway/genome database)

Identifier: PANTO-PWY
Synonyms: vitamin B5 biosynthesis
Pathway class: Phosphopantothenate Biosynthesis
Linked pathways: β-alanine -> β Alanine Biosynthesis; (R)-4'-phosphopantothenate -> coenzyme A biosynthesis I (prokaryotic); L-valine -> L-valine biosynthesis; (R)-4'-phosphopantothenate -> coenzyme A biosynthesis I (prokaryotic); 3-methyl-2-oxobutanoate -> L-valine biosynthesis
Evidence in the reference record: experimental

Summary (from the reference record of this pathway):
Pantothenate (vitamin B5) is the universal precursor for the synthesis of the 4'-phosphopantetheine moiety of coenzyme A and acyl carrier protein. Only plants and microorganisms can synthesize pantothenate de novo. In contrast to the bacterial biosynthesis of pantothenate (phosphopantothenate biosynthesis I), plant pathways for pantothenate formation are incomplete. Feeding studies in Pisum sativum leaf discs support the existence of a similar biosynthesis pathway of pantothenate via pantoate: when fed with [14C]valine, the radiolabel was incorporated into α-oxoisovalerate, oxopantoate and pantoate. A number of enzymes involved in pantothenate biosynthesis have recently been studied in Arabidopsis through complementation experiments using E.coli pantothenate biosynthetic mutants [PMID 14675432]. The origin of plant β-alanine is uncertain but appears to be different from that of bacteria which synthesize it from L-aspartate. Instead plants seem to produce β-alanine from a variety of other sources, like polyamines, uracil and propionate (see β-alanine biosynthesis II).

Reactions in order:
1. a 5,10-methylenetetrahydrofolate + 3-methyl-2-oxobutanoate + H2O => 2-dehydropantoate + a tetrahydrofolate (EC 2.1.2.11; 3-CH3-2-OXOBUTANOATE-OH-CH3-XFER-RXN)
   enzyme: 3-methyl-2-oxobutanoate hydroxymethyltransferase, encoded by ONIVA01G10140, ONIVA01G10150
2. 2-dehydropantoate + NADPH + H+ => (R)-pantoate + NADP+ (EC 1.1.1.169; 2-DEHYDROPANTOATE-REDUCT-RXN)
   no enzyme is linked to this step in the database
3. β-alanine + (R)-pantoate + ATP => H+ + (R)-pantothenate + diphosphate + AMP (EC 6.3.2.1; PANTOATE-BETA-ALANINE-LIG-RXN)
   enzyme: pantothenate synthetase, encoded by ONIVA03G43290
4. (R)-pantothenate + ATP => H+ + (R)-4'-phosphopantothenate + ADP (EC 2.7.1.33; PANTOTHENATE-KIN-RXN)
   enzyme: pantothenate kinase, encoded by ONIVA06G08070, ONIVA09G18520

Genes (5): ONIVA01G10140, ONIVA01G10150, ONIVA03G43290, ONIVA06G08070, ONIVA09G18520
